Alternate Carbon Metabolism in Paenibacillus assamensis DSM 18201
Subsystem of EMBL GEMs Paenibacillus assamensis DSM 18201, a genome-scale metabolic model of Paenibacillus assamensis DSM 18201. It holds 71 reactions and 61 genes.
The model file names no subsystems; reactions are grouped by the subsystem or pathway that their identifiers have in BiGG, VMH, KEGG or MetaCyc, so a group may be only a fragment of its pathway.

reaction | equation | compartment | EC | gene rule | PMID
2HH24DDH1: 2hh24dd hydratase | H2O + 2-Hydroxyhepta-2-4-dienedioate => 2,4-Dihydroxyhept-2-enedioate | cytosol | - | - | -
DHEDAA: 2,4-dihydroxyhept-2-ene-1,7-dioic acid aldolase | 2,4-Dihydroxyhept-2-enedioate => Pyruvate + Succinic semialdehyde | cytosol | 4.1.2.52 | WP_028596449.1 | -
3HPPPNH: 3-(3-hydroxy-phenyl)propionate hydroxylase | 3-(3-hydroxy-phenyl)propionate + H+ + NADH + O2 => 3-(2,3-Dihydroxyphenyl)propanoate + H2O + NAD+ | cytosol | 1.14.13.127 | - | -
HPPPNDO: 2,3-dihydroxypheylpropionate 1,2-dioxygenase | 3-(2,3-Dihydroxyphenyl)propanoate + O2 => H+ + 2-Hydroxy-6-oxonona-2,4-diene-1,9-dioate | cytosol | 1.13.11.16 | - | -
HKNDDH: 2-hydroxy-6-ketonona-2,4-dienedioic acid hydrolase | H2O + 2-Hydroxy-6-oxonona-2,4-diene-1,9-dioate => H+ + 2-Oxopent-4-enoate + Succinate | cytosol | 3.7.1.14 | WP_028596657.1 | -
OP4ENH: 2-oxopent-4-enoate hydratase | H2O + 2-Oxopent-4-enoate => 4-Hydroxy-2-oxopentanoate | cytosol | 4.2.1.80 | - | -
HOPNTAL: 4-hydroxy-2-oxopentanoate aldolase | 4-Hydroxy-2-oxopentanoate => Acetaldehyde + Pyruvate | cytosol | 4.1.3.39 | WP_028593048.1 | -
ALDD2x: Aldehyde dehydrogenase (acetaldehyde, NAD) | Acetaldehyde + H2O + NAD+ => Acetate + 2 H+ + NADH | cytosol | 1.2.1.5 | WP_028595971.1 or WP_028596586.1 | -
AB6PGH: Arbutin 6-phosphate glucohydrolase | Arbutin 6-phosphate + H2O => D-Glucose 6-phosphate + Hydroquinone | cytosol | 3.2.1.86 | WP_028596381.1 | -
PGMT: Phosphoglucomutase | D-Glucose 1-phosphate <=> D-Glucose 6-phosphate | cytosol | 5.4.2.5 | WP_028595363.1 or WP_036605463.1 | -
ACM6PH: N-acetylmuramate 6-phosphate hydrolase | N-acetylmuramate 6-phosphate + H2O => N-Acetyl-D-glucosamine 6-phosphate + D-Lactate | cytosol | 4.2.1.126 | WP_028596343.1 | -
AGDC: N-acetylglucosamine-6-phosphate deacetylase | N-Acetyl-D-glucosamine 6-phosphate + H2O => Acetate + D-Glucosamine 6-phosphate | cytosol | 3.5.1.25 | WP_028594142.1 | -
G6PDA: Glucosamine-6-phosphate deaminase | D-Glucosamine 6-phosphate + H2O => D-Fructose 6-phosphate + Ammonium | cytosol | 3.5.99.6 | WP_028594143.1 | -
F6PP: D-fructose 6-phosphate phosphatase | D-Fructose 6-phosphate + H2O => D-Fructose + Phosphate | cytosol | - | WP_028593068.1 | -
HEX7: Hexokinase (D-fructose:ATP) | ATP + D-Fructose => ADP + D-Fructose 6-phosphate + H+ | cytosol | 2.7.1.4 | WP_028594725.1 | -
MAN6PI: Mannose-6-phosphate isomerase | D-Mannose 6-phosphate <=> D-Fructose 6-phosphate | cytosol | 5.3.1.8 | WP_028593056.1 or WP_028593109.1 or WP_051217293.1 | -
AMANAPEr: N-acetylmannosamine 6-phosphate epimerase | N-Acetyl-D-mannosamine 6-phosphate <=> N-Acetyl-D-glucosamine 6-phosphate | cytosol | 5.1.3.9 | - | -
ADNUC: Adenosine hydrolase | Adenosine + H2O => Adenine + D-Ribose | cytosol | 3.2.2.8 | WP_028594849.1 | -
RBK: Ribokinase | ATP + D-Ribose => ADP + H+ + Alpha-D-Ribose 5-phosphate | cytosol | 2.7.1.15 | WP_028594848.1 or WP_028596154.1 | -
PPM: Phosphopentomutase | Alpha-D-Ribose 1-phosphate <=> Alpha-D-Ribose 5-phosphate | cytosol | 5.4.2, 5.4.2.2, 5.4.2.7 | WP_028593471.1 | -
R5PP: Ribose 5-phosphate phosphatase | H2O + Alpha-D-Ribose 5-phosphate => Phosphate + D-Ribose | cytosol | - | WP_028593068.1 | -
ALDD4: Aldehyde dehydrogenase (butanal, NAD) | Butanal + H2O + NAD+ => Butyrate (n-C4:0) + 2 H+ + NADH | cytosol | - | WP_028595971.1 or WP_028596586.1 | -
AMANK: N-acetyl-D-mannosamine kinase | N-Acetyl-D-mannosamine + ATP => N-Acetyl-D-mannosamine 6-phosphate + ADP + H+ | cytosol | 2.7.1.60 | WP_028594366.1 | -
ARABDI: L-fucose isomerase | D Arabinose <=> D-Ribulose | cytosol | 5.3.1.3 | WP_028593633.1 | -
BGLA1: 6-phospho-beta-glucosidase | H2O + 6pgg c => D-Glucose 6-phosphate + D-Glucose | cytosol | - | WP_028596381.1 | -
CDGUNPD: 3,5-cyclic-nucleotide phosphodiesterase | H2O + Cyclic diguanosine monophosphate => H+ + 5-Phosphoguanylyl(3->5)guanosine | cytosol | - | WP_028594005.1 or WP_028594211.1 or WP_028594213.1 or WP_028594512.1 or WP_051217523.1 or WP_084509072.1 | -
CYTDH: Cytidine hydrolase | Cytidine + H2O => Cytosine + D-Ribose | cytosol | 3.2.2.8 | WP_028594802.1 or WP_028594849.1 or WP_084509144.1 | -
DDGLK: 2-dehydro-3-deoxygluconokinase | 2-Dehydro-3-deoxy-D-gluconate + ATP => 2-Dehydro-3-deoxy-D-gluconate 6-phosphate + ADP + H+ | cytosol | 2.7.1.45 | WP_036605408.1 | -
DRBK: Deoxyribokinase | ATP + Deoxyribose => 2-Deoxy-D-ribose 5-phosphate + ADP + H+ | cytosol | 2.7.1.15 | WP_028594848.1 or WP_028596154.1 | -
DRPA: Deoxyribose-phosphate aldolase | 2-Deoxy-D-ribose 5-phosphate => Acetaldehyde + Glyceraldehyde 3-phosphate | cytosol | 4.1.2.4 | WP_028595879.1 or WP_028596197.1 | -
TGBPA: Tagatose-bisphosphate aldolase | D-Tagatose 1,6-biphosphate <=> Dihydroxyacetone phosphate + Glyceraldehyde 3-phosphate | cytosol | 4.1.2.40 | - | -
ALKP: Alkaline phosphatase | Dihydroxyacetone phosphate + H2O => Dihydroxyacetone + Phosphate | cytosol | 3.1.3.2 | WP_028593249.1 | -
PPM2: Phosphopentomutase 2 (deoxyribose) | 2-Deoxy-D-ribose 1-phosphate <=> 2-Deoxy-D-ribose 5-phosphate | cytosol | 5.4.2.7 | WP_028593471.1 | -
GALCTD: Galactarate dehydratase | D-Galactarate => 5-Dehydro-4-deoxy-D-glucarate + H2O | cytosol | 4.2.1.42 | - | -
GLCRAL: 5-dehydro-4-deoxyglucarate aldolase | 5-Dehydro-4-deoxy-D-glucarate => 2-Hydroxy-3-oxopropanoate + Pyruvate | cytosol | 4.1.2.20 | WP_028596449.1 | -
TRSARr: Tartronate semialdehyde reductase | 2-Hydroxy-3-oxopropanoate + H+ + NADH <=> (R)-Glycerate + NAD+ | cytosol | 1.1.1.60 | WP_028593163.1 | -
GALS3: A-galactosidase (melibiose) | H2O + Melibiose => D-Galactose + D-Glucose | cytosol | 3.2.1.22 | WP_028596553.1 | -
GALKr: Galactokinase | ATP + D-Galactose <=> ADP + Alpha-D-Galactose 1-phosphate + H+ | cytosol | 2.7.1.6 | - | -
UGLT: UDPglucose--hexose-1-phosphate uridylyltransferase | Alpha-D-Galactose 1-phosphate + UDPglucose <=> D-Glucose 1-phosphate + UDPgalactose | cytosol | 2.7.7.12 | - | -
UDPG4E: UDPglucose 4-epimerase | UDPglucose <=> UDPgalactose | cytosol | 5.1.3.2 | WP_028593308.1 or WP_028594130.1 or WP_028595306.1 | -
GLTPD: Galactitol-1-phosphate dehydrogenase | Galactitol 1-phosphate + NAD+ <=> H+ + NADH + D-Tagatose 6-phosphate | cytosol | 1.1.1.251, 1.1.1. | - | -
PFK_2: Phosphofructokinase | ATP + D-Tagatose 6-phosphate => ADP + H+ + D-Tagatose 1,6-biphosphate | cytosol | 2.7.1.56 | WP_028596293.1 | -
GNK: Gluconokinase | ATP + D-Gluconate => 6-Phospho-D-gluconate + ADP + H+ | cytosol | 2.7.1.12 | WP_028596491.1 | -
HPYRRx: Hydroxypyruvate reductase (NADH) | H+ + Hydroxypyruvate + NADH => (R)-Glycerate + NAD+ | cytosol | 1.1.1.81 | WP_028593498.1 | -
HXCT: Acetyl-CoA:hexanoate-CoA transferase | Acetyl-CoA + Hexanoate (n-C6:0) => Acetate + Hexanoyl-CoA (n-C6:0CoA) | cytosol | 2.8.3.8 | - | -
INOSR: Ketoinositol reductase | Myo-Inositol + NADP+ <=> H+ + NADPH + 2-Inosose | cytosol | - | WP_028594147.1 or WP_028595984.1 | -
LACZ: B-galactosidase | H2O + Lactose => D-Galactose + D-Glucose | cytosol | 3.2.1.23 | WP_028595637.1 | -
LACZpp: B-galactosidase | H2O + Lactose => D-Galactose + D-Glucose | periplasm | 3.2.1.23 | WP_028595637.1 or WP_084509067.1 | -
LCADi: Lactaldehyde dehydrogenase | H2O + L-Lactaldehyde + NAD+ => 2 H+ + L-Lactate + NADH | cytosol | 1.2.1.22 | WP_028595971.1 or WP_028596586.1 | -
MCITD: 2-methylcitrate dehydratase | 2-Methylcitrate => Cis-2-Methylaconitate + H2O | cytosol | 4.2.1.79 | - | -
MICITDr: 2-methylisocitrate dehydratase | Cis-2-Methylaconitate + H2O <=> Methylisocitrate | cytosol | 4.2.1.99 | WP_028594712.1 | -
MLTG5: Maltodextrin glucosidase (maltoheptaose) | H2O + Maltoheptaose => D-Glucose + Maltohexaose | cytosol | 3.2.1.20 | WP_028596553.1 or WP_051217369.1 | -
MLTG4: Maltodextrin glucosidase (maltohexaose) | H2O + Maltohexaose => D-Glucose + Maltopentaose | cytosol | 3.2.1.20 | WP_028596553.1 or WP_051217369.1 | -
MLTG3: Maltodextrin glucosidase (maltopentaose) | H2O + Maltopentaose => D-Glucose + Maltotetraose | cytosol | 3.2.1.74 | WP_028596553.1 or WP_051217369.1 | -
MLTG2: Maltodextrin glucosidase (maltotetraose) | H2O + Maltotetraose => D-Glucose + Maltotriose | cytosol | - | WP_028596553.1 or WP_051217369.1 | -
MLTG1: Maltodextrin glucosidase (maltotriose) | H2O + Maltotriose => D-Glucose + Maltose | cytosol | 3.2.1.20 | WP_028596553.1 or WP_051217369.1 | -
OBTFL: 2-Oxobutanoate formate lyase | 2-Oxobutanoate + CoA => Formate + Propanoyl-CoA | cytosol | 2.3.1.54 | WP_028596137.1 and WP_028596138.1 | -
POR3b: Pyruvate synthase | 2-Oxobutanoate + CoA + Ferredoxin (oxidized form 4:2) <=> CO2 + H+ + Propanoyl-CoA + Ferredoxin (reduced form 4:2) | cytosol | - | - | -
VOR1b: 4-methyl-2-oxopentaoate dehydrogenase (ferredoxin) | 4-Methyl-2-oxopentanoate + CoA + Ferredoxin (oxidized form 4:2) <=> CO2 + H+ + Isovaleryl-CoA + Ferredoxin (reduced form 4:2) | cytosol | - | - | -
PTA2: Phosphate acetyltransferase | Phosphate + Propanoyl-CoA => CoA + Propanoyl phosphate | cytosol | 2.3.1.8 | - | -
PPAKr: Propionate kinase | ADP + Propanoyl phosphate <=> ATP + Propionate (n-C3:0) | cytosol | 2.7.2.15 | WP_028593575.1 | -
PACCOAL: Phenylacetate-CoA ligase | ATP + CoA + Phenylacetic acid => AMP + Phenylacetyl-CoA + Diphosphate | cytosol | 6.2.1.30 | WP_028596717.1 | -
PGLYCP: Phosphoglycolate phosphatase | 2-Phosphoglycolate + H2O => Glycolate + Phosphate | cytosol | 3.1.3.18 | WP_028593402.1 or WP_028593760.1 or WP_028594368.1 or WP_028595922.1 | -
PMANM: Phosphomannomutase | D-Mannose 1-phosphate <=> D-Mannose 6-phosphate | cytosol | 5.4.2.8 | WP_028593056.1 or WP_036605655.1 | -
SUCR: Sucrose hydrolyzing enzyme | H2O + Sucrose => D-Fructose + D-Glucose | cytosol | 3.2.1.48 | WP_051217369.1 | -
TAUDO: Taurine dioxygenase | 2-Oxoglutarate + O2 + Taurine => Aminoacetaldehyde + CO2 + H+ + Sulfite + Succinate | cytosol | 1.14.11.17 | WP_036605595.1 | -
TRE6PH: Trehalose-6-phosphate hydrolase | H2O + Alpha,alpha'-Trehalose 6-phosphate => D-Glucose 6-phosphate + D-Glucose | cytosol | 3.2.1.93 | WP_051217369.1 | -
URIH: Uridine hydrolase | H2O + Uridine => D-Ribose + Uracil | cytosol | 3.2.2.3 | WP_028594802.1 or WP_028594849.1 or WP_084509144.1 | -
G3PT: Glycerol-3-phosphatase | Glycerol 3-phosphate + H2O => Glycerol + Phosphate | cytosol | 3.1.3.21 | WP_028593068.1 | -
GLYCDx: Glycerol dehydrogenase | Glycerol + NAD+ => Dihydroxyacetone + H+ + NADH | cytosol | 1.1.1.6 | WP_028594789.1 or WP_084509154.1 | -
GLYK: Glycerol kinase | ATP + Glycerol => ADP + Glycerol 3-phosphate + H+ | cytosol | 2.7.1.30 | WP_028596434.1 | -

Genes: WP_028596381.1, WP_028596343.1, WP_028594849.1, WP_028594142.1, WP_028595971.1, WP_028596586.1, WP_028593249.1, WP_028594366.1, WP_028593633.1, WP_028594005.1, WP_028594211.1, WP_028594213.1, WP_028594512.1, WP_051217523.1, WP_084509072.1, WP_028594802.1, WP_084509144.1, WP_036605408.1, WP_028596449.1, WP_028594848.1, WP_028596154.1, WP_028595879.1, WP_028596197.1, WP_028593068.1, WP_028594143.1, WP_028596553.1, WP_028594789.1, WP_084509154.1, WP_028596434.1, WP_028596491.1, WP_028594725.1, WP_028596657.1, WP_028593048.1, WP_028593498.1, WP_028594147.1, WP_028595984.1, WP_028595637.1, WP_084509067.1, WP_028593056.1, WP_028593109.1, WP_051217293.1, WP_028594712.1, WP_051217369.1, WP_028596137.1, WP_028596138.1, WP_028596717.1, WP_028596293.1, WP_028593402.1, WP_028593760.1, WP_028594368.1, WP_028595922.1, WP_028595363.1, WP_036605463.1, WP_036605655.1, WP_028593575.1, WP_028593471.1, WP_036605595.1, WP_028593163.1, WP_028593308.1, WP_028594130.1, WP_028595306.1